Pathway: Glutathione metabolism - Thermobifida halotolerans
KEGG pathway thao00480
Organism: Thermobifida halotolerans (Prokaryotes > Bacteria > Actinomycetota > Thermobifida)
The steps and any description are KEGG's general ones. This genome's genes are matched to them by orthology.
Class: Metabolism > Metabolism of other amino acids

## Reactions
L-Glutamate => gamma-L-Glutamyl-L-cysteine. ATP + L-Glutamate + L-Cysteine <=> ADP + Orthophosphate + gamma-L-Glutamyl-L-cysteine (R00894, EC 6.3.2.2). Catalysed by glutamate---cysteine ligase / carboxylate-amine ligase: NI17_003685, NI17_015745.
5-Oxoproline => L-Glutamate. ATP + 5-Oxoproline + 2 H2O <=> ADP + Orthophosphate + L-Glutamate (R00251, EC 3.5.2.9). Catalysed by 5-oxoprolinase (ATP-hydrolysing) subunit A: NI17_012105.
Glutathione => Glutathione disulfide. Hydrogen peroxide + 2 Glutathione <=> Glutathione disulfide + 2 H2O (R00274, EC 1.11.1.9). Catalysed by glutathione peroxidase: NI17_016860.
Cys-Gly => Glycine + L-Cysteine. Cys-Gly + H2O <=> L-Cysteine + Glycine (R00899, EC 3.4.11.1, 3.4.11.2). Catalysed by leucyl aminopeptidase: NI17_023250, NI17_002365; aminopeptidase N: pepN (NI17_013695).
R-S-Cysteinylglycine => S-Substituted L-cysteine + Glycine. R-S-Cysteinylglycine + H2O <=> S-Substituted L-cysteine + Glycine (R04951, EC 3.4.11.1, 3.4.11.2). Catalysed by leucyl aminopeptidase: NI17_023250, NI17_002365; aminopeptidase N: pepN.
NADP+ => NADPH. Isocitrate + NADP+ <=> 2-Oxoglutarate + CO2 + NADPH + H+ (R00267, EC 1.1.1.42). Catalysed by isocitrate dehydrogenase: NI17_015760.
NADP+ => NADPH. 6-Phospho-D-gluconate + NADP+ <=> D-Ribulose 5-phosphate + CO2 + NADPH + H+ (R01528, EC 1.1.1.44). Catalysed by 6-phosphogluconate dehydrogenase: gnd (NI17_019880).
NADP+ => NADPH. beta-D-Glucose 6-phosphate + NADP+ <=> D-Glucono-1,5-lactone 6-phosphate + NADPH + H+ (R02736, EC 1.1.1.363, 1.1.1.49). Catalysed by glucose-6-phosphate 1-dehydrogenase: NI17_012315.
Putrescine => Spermidine. S-Adenosylmethioninamine + Putrescine <=> 5'-Methylthioadenosine + Spermidine (R01920, EC 2.5.1.16). Catalysed by spermidine synthase: NI17_013915.
Cadaverine => Aminopropylcadaverine. S-Adenosylmethioninamine + Cadaverine <=> 5'-Methylthioadenosine + Aminopropylcadaverine (R08359, EC 2.5.1.16). Catalysed by spermidine synthase: NI17_013915.
